Protein lipoylation via endogenous pathway in Candidatus Scalindua japonica

Class: Protein modification. Proteins placed by automatic annotation (unreviewed entries).

Sub-pathway: protein N(6)-(lipoyl)lysine from octanoyl-[acyl-carrier-protein]
Step 2 of 2: lipoyl synthase (EC 2.8.1.8). Genes: lipA (SCALIN_C13_0082, A0A286TXH0)
  [[Fe-S] cluster scaffold protein carrying a second [4Fe-4S](2+) cluster] + N(6)-octanoyl-L-lysyl-[protein] + 2 oxidized [2Fe-2S]-[ferredoxin] + 2 S-adenosyl-L-methionine + 4 H(+) = [[Fe-S] cluster scaffold protein] + N(6)-[(R)-dihydrolipoyl]-L-lysyl-[protein] + 4 Fe(3+) + 2 hydrogen sulfide + 2 5'-deoxyadenosine + 2 L-methionine + 2 reduced [2Fe-2S]-[ferredoxin] [RHEA:16585]
